Organism: Arabidopsis thaliana
Source: MapMan bin assignment (PLAZA 5.0)

Hydrolase (1):
- AMI1 (amidase 1)

MapMan bin: Phytohormone action > auxin > biosynthesis > indole-3-acetamide (IAM) pathway
Identifier: 11.2.1.2
Parent bin: Phytohormone action > auxin > biosynthesis
Child terms with annotated genes: Phytohormone action > auxin > biosynthesis > indole-3-acetamide (IAM) pathway > indole-3-acetamide hydrolase (1)
